Organism: Ancylomarina euxina. Proteins placed by automatic annotation (unreviewed entries).

Member: 3-hydroxyacyl-CoA dehydrogenase (EC 1.1.1.35). Genes: DWB61_04720 (A0A425Y5B2)
  a (3S)-3-hydroxyacyl-CoA + NAD(+) = a 3-oxoacyl-CoA + NADH + H(+) [RHEA:22432]

Pathway: fatty acid beta-oxidation (lipid metabolism) in Ancylomarina euxina.
